Galactose metabolism in Gemella bergeri ATCC 700627

Class: Carbohydrate metabolism. Proteins placed by automatic annotation (unreviewed entries).

Member: UDP-glucose 4-epimerase (EC 5.1.3.2). Genes: HMPREF1983_00519 (U2Q9P8)
  UDP-alpha-D-glucose = UDP-alpha-D-galactose [RHEA:22168]
